Hydrogen sulfide biosynthesis in Zymomonas mobilis subsp. mobilis ZM4 = ATCC 31821

Class: Sulfur metabolism. Proteins placed by automatic annotation (unreviewed entries).

Sub-pathway: sulfite from sulfate
Step 1 of 3: sulfate adenylyltransferase (EC 2.7.7.4); adenylyl-sulfate kinase (EC 2.7.1.25). Genes: cysN (ZMO0004, Q5NRM6)
  sulfate + ATP + H(+) = adenosine 5'-phosphosulfate + diphosphate [RHEA:18133]
  adenosine 5'-phosphosulfate + ATP = 3'-phosphoadenylyl sulfate + ADP + H(+) [RHEA:24152]
Step 2 of 3: adenylyl-sulfate kinase (EC 2.7.1.25). Genes: cysC (ZMO0003, Q5NRM7)
  adenosine 5'-phosphosulfate + ATP = 3'-phosphoadenylyl sulfate + ADP + H(+) [RHEA:24152]
